Organism: Chenopodium quinoa
Source: MapMan bin assignment (PLAZA 5.0)

Genes assigned to this bin (2):
- LOC110694487 (protein VAC14 homolog)
- LOC110712693 (protein VAC14 homolog)

MapMan bin: Multi-process regulation > phosphatidylinositol and inositol phosphate system > biosynthesis > phosphatidylinositol kinase activities > phosphatidylinositol 3,5-bisphosphate biosynthesis scaffold protein (VAC14)
Identifier: 27.5.1.4.5
Parent bin: Multi-process regulation > phosphatidylinositol and inositol phosphate system > biosynthesis > phosphatidylinositol kinase activities
